IMP biosynthesis via de novo pathway in Bagarius yarrelli

Class: Purine metabolism. Proteins placed by automatic annotation (unreviewed entries).

Sub-pathway: IMP from 5-formamido-1-(5-phospho-D-ribosyl)imidazole-4-carboxamide
Step 1 of 1: IMP cyclohydrolase (EC 3.5.4.10); phosphoribosylaminoimidazolecarboxamide formyltransferase (EC 2.1.2.3). Genes: Baya_1124 (A0A556TK99)
  IMP + H2O = 5-formamido-1-(5-phospho-D-ribosyl)imidazole-4-carboxamide [RHEA:18445]
  (6R)-10-formyltetrahydrofolate + 5-amino-1-(5-phospho-beta-D-ribosyl)imidazole-4-carboxamide = 5-formamido-1-(5-phospho-D-ribosyl)imidazole-4-carboxamide + (6S)-5,6,7,8-tetrahydrofolate [RHEA:22192]
  10-formyldihydrofolate + 5-amino-1-(5-phospho-beta-D-ribosyl)imidazole-4-carboxamide = 5-formamido-1-(5-phospho-D-ribosyl)imidazole-4-carboxamide + 7,8-dihydrofolate [RHEA:59144]

Sub-pathway: N(1)-(5-phospho-D-ribosyl)glycinamide from 5-phospho-alpha-D-ribose 1-diphosphate
Step 1 of 2: amidophosphoribosyltransferase (EC 2.4.2.14). Genes: Baya_9433 (A0A556U7C8)
  5-phospho-beta-D-ribosylamine + L-glutamate + diphosphate = 5-phospho-alpha-D-ribose 1-diphosphate + L-glutamine + H2O [RHEA:14905]

Not placed at a step:
Other members. Genes: Baya_1201 (A0A556TKF1), Baya_9434 (A0A556U6N9)
